Protein homeostasis > proteolysis > serine-type peptidase activities > mitochondrion Clp-type protease complex > chaperone component ClpX
Helianthus annuus, MapMan bin assignment (PLAZA 5.0)

Identifier: 19.4.2.8.2
Parent bin: Protein homeostasis > proteolysis > serine-type peptidase activities > mitochondrion Clp-type protease complex

Genes assigned to this bin (6):
HanXRQChr02g0036931 HanXRQChr03g0071701 HanXRQChr04g0102941 HanXRQChr05g0144201 HanXRQChr07g0206491 HanXRQChr11g0326501
